Lysine degradation - Vitreoscilla sp. C1
KEGG pathway vit00310
Organism: Vitreoscilla sp. C1 (Prokaryotes > Bacteria > Betaproteobacteria > Vitreoscilla)
Projected from a reference pathway through KEGG orthologs, so not all of it need apply to this organism.
Class: Metabolism > Amino acid metabolism

[Lysine degradation, bacteria, L-lysine => D-lysine => succinate (module M00960, partly present)]
(1) L-Lysine <=> D-Lysine (R00460, EC 5.1.1.10). Catalysed by amino-acid racemase: ADP71_29270.
(2) D-Lysine <=> 6-Amino-2-oxohexanoate (R13034). Catalysed by D-lysine oxidase: ADP71_02020.
(3) 6-Amino-2-oxohexanoate => Delta1-Piperideine-2-carboxylate. 6-Amino-2-oxohexanoate <=> Delta1-Piperideine-2-carboxylate + H2O (R04175). Non-enzymatic.
(4) Delta1-Piperideine-2-carboxylate => L-Pipecolate. L-Pipecolate + NADP+ <=> Delta1-Piperideine-2-carboxylate + NADPH + H+ (R02203, EC 1.5.1.21). Catalysed by delta1-piperideine-2-carboxylate reductase: ADP71_26950.
(5) L-Pipecolate => (S)-2,3,4,5-Tetrahydropyridine-2-carboxylate. (S)-2,3,4,5-Tetrahydropyridine-2-carboxylate <=> L-Pipecolate (R08414). Catalysed by L-pipecolate oxidase: ADP71_26980.
(6) (S)-2,3,4,5-Tetrahydropyridine-2-carboxylate => L-2-Aminoadipate 6-semialdehyde. Reaction R02317. No gene is listed for this step.
(7) L-2-Aminoadipate 6-semialdehyde <=> L-2-Aminoadipate (R13037). Catalysed by L-aminoadipate-semialdehyde dehydrogenase: ADP71_26920.
(8) L-2-Aminoadipate <=> 2-Oxoadipate. L-2-Aminoadipate + 2-Oxoglutarate <=> 2-Oxoadipate + L-Glutamate (R01939, EC 2.6.1.39). Catalysed by 2-aminoadipate transaminase: ADP71_26910.
(9) 2-Oxoadipate => (R)-2-Hydroxyglutarate. 2-Oxoadipate + Oxygen <=> (R)-2-Hydroxyglutarate + CO2 (R13011, EC 1.13.11.93). Catalysed by 2-oxoadipate dioxygenase/decarboxylase: ADP71_26890.
(10) (R)-2-Hydroxyglutarate <=> 2-Oxoglutarate (R13036, EC 1.1.-.-). Catalysed by (R)-2-hydroxyglutarate dehydrogenase: ADP71_26900.
(11) 2-Oxoglutarate => Succinate. Reaction R12216. No gene is listed for this step.

[Further reactions]
* 5-Oxopentanoate <=> Glutarate. 5-Oxopentanoate + NAD+ + H2O <=> Glutarate + NADH + H+ (R02401, EC 1.2.1.20). Catalysed by succinate-semialdehyde dehydrogenase / glutarate-semialdehyde dehydrogenase: ADP71_01340.
* Glutaryl-CoA => Crotonoyl-CoA. Glutaryl-CoA + Electron-transferring flavoprotein <=> Crotonoyl-CoA + Reduced electron-transferring flavoprotein + CO2 (R02488, EC 1.3.8.6). Catalysed by glutaryl-CoA dehydrogenase: ADP71_19730.
* Acetoacetyl-CoA => Acetyl-CoA. 2 Acetyl-CoA <=> CoA + Acetoacetyl-CoA (R00238, EC 2.3.1.9). Catalysed by acetyl-CoA C-acetyltransferase: ADP71_12340.
* [Dihydrolipoyllysine-residue succinyltransferase] S-glutaryldihydrolipoyllysine => Glutaryl-CoA. Glutaryl-CoA + Enzyme N6-(dihydrolipoyl)lysine <=> CoA + [Dihydrolipoyllysine-residue succinyltransferase] S-glutaryldihydrolipoyllysine (R02571, EC 2.3.1.61). Catalysed by 2-oxoglutarate dehydrogenase E2 component (dihydrolipoamide succinyltransferase): ADP71_26160.
* Enzyme N6-(dihydrolipoyl)lysine => Enzyme N6-(lipoyl)lysine. Enzyme N6-(dihydrolipoyl)lysine + NAD+ <=> Enzyme N6-(lipoyl)lysine + NADH + H+ (R07618, EC 1.8.1.4). Catalysed by dihydrolipoyl dehydrogenase: ADP71_19400, ADP71_26130, ADP71_26560.
* 4-Trimethylammoniobutanal => 4-Trimethylammoniobutanoate. 4-Trimethylammoniobutanal + NAD+ + H2O <=> 4-Trimethylammoniobutanoate + NADH + H+ (R03283, EC 1.2.1.3). Catalysed by aldehyde dehydrogenase (NAD+): ADP71_03820.
